IMP biosynthesis via salvage pathway in Hibiscus syriacus

Class: Purine metabolism. Proteins placed by automatic annotation (unreviewed entries).

Sub-pathway: IMP from AMP
Step 1 of 1: AMP deaminase (EC 3.5.4.6). Genes: F3Y22_tig00116943pilonHSYRG00064 (A0A6A2XG27), F3Y22_tig00111027pilonHSYRG00539 (A0A6A2Z4M1), F3Y22_tig00110931pilonHSYRG00113 (A0A6A2ZE41), F3Y22_tig00110597pilonHSYRG01012 (A0A6A3A6T7)
  AMP + H2O + H(+) = IMP + NH4(+) [RHEA:14777]

Sub-pathway: IMP from hypoxanthine
Step 1 of 1: hypoxanthine phosphoribosyltransferase (EC 2.4.2.8). Genes: F3Y22_tig00000340pilonHSYRG00558 (A0A6A3D1B7)
  IMP + diphosphate = hypoxanthine + 5-phospho-alpha-D-ribose 1-diphosphate [RHEA:17973]

Not placed at a step:
Other members. Genes: F3Y22_tig00112926pilonHSYRG00036 (A0A6A2WSR7)
